# Protein biosynthesis

Organism: Coffea canephora
Source: MapMan bin assignment (PLAZA 5.0)

Protein biosynthesis > ribosome biogenesis (294):
Cc00_g06980, Cc08_g07900, Cc02_g29330, Cc00_g30430, Cc07_g07050, Cc06_g13120, Cc05_g00070, Cc01_g02050, Cc01_g07990, Cc03_g04150, Cc04_g00290, Cc08_g00200, Cc00_g33610, Cc08_g06430, Cc10_g10430, Cc00_g29240, Cc01_g07790, Cc05_g12240, Cc02_g02340, Cc04_g09960, Cc01_g20090, Cc02_g32100, Cc02_g22160, Cc09_g07750, Cc00_g05410,
Cc09_g09110, Cc07_g09530, Cc03_g00340, Cc11_g07580, Cc10_g08810, Cc04_g06180, Cc05_g00690, Cc00_g11600, Cc02_g03990, Cc05_g06650, Cc09_g09440, Cc04_g04960, Cc02_g02770, Cc07_g19180, Cc00_g29710, Cc00_g14220, Cc03_g01040, Cc06_g23250, Cc02_g04020, Cc04_g10000, Cc07_g04360, Cc06_g21120, Cc02_g39790, Cc06_g08600, Cc04_g00890,
Cc10_g09810, Cc03_g15710, Cc07_g04530, Cc04_g03970, Cc02_g22910, Cc00_g04030, Cc02_g39530, Cc09_g07700, Cc05_g07670, Cc00_g31240, Cc00_g00910, Cc04_g09370, Cc03_g03770, Cc00_g35940, Cc09_g08220, Cc00_g21120, Cc00_g07470, Cc00_g30190, Cc11_g16520, Cc00_g04130, Cc11_g00150, Cc00_g30750, Cc06_g15600, Cc02_g38790, Cc06_g23380,
Cc01_g03670, Cc02_g11370, Cc09_g09320, Cc04_g14840, Cc01_g03730, Cc01_g04620, Cc04_g15000, Cc02_g34970, Cc01_g18110, Cc11_g07470, Cc01_g16830, Cc01_g15430, Cc00_g32200, Cc04_g01160, Cc08_g12050, Cc00_g29450, Cc04_g02190, Cc06_g11970, Cc02_g00470, Cc06_g20660, Cc05_g08530, Cc07_g19170, Cc07_g10960, Cc00_g04190, Cc02_g30140,
Cc01_g12530, Cc01_g15250, Cc00_g18370, Cc08_g14490, Cc08_g00270, Cc11_g14270, Cc11_g02560, Cc03_g06120, Cc02_g10940, Cc04_g13150, Cc00_g15790, Cc07_g03270, Cc02_g08240, Cc00_g24430, Cc05_g13010, Cc00_g34230, Cc01_g17000, Cc07_g03330, Cc02_g04680, Cc07_g18950, Cc04_g01410, Cc02_g30200, Cc07_g14710, Cc02_g18980, Cc06_g10930,
Cc08_g15250, Cc05_g03890, Cc10_g05060, Cc02_g38500, Cc08_g06460, Cc04_g03180, Cc02_g27580, Cc10_g13540, Cc11_g13030, Cc04_g12730, Cc01_g21010, Cc04_g12130, Cc09_g05510, Cc04_g06620, Cc03_g01970, Cc02_g10240, Cc03_g15380, Cc02_g04000, Cc06_g02290, Cc00_g05350, Cc06_g06430, Cc02_g06780, Cc04_g00350, Cc02_g06380, Cc08_g01720,
Cc00_g18280, Cc06_g18540, Cc03_g01340, Cc04_g16270, Cc02_g37650, Cc09_g01510, Cc11_g13230, Cc03_g16200, Cc04_g05020, Cc00_g12900, Cc11_g16800, Cc00_g03960, Cc04_g00390, Cc01_g07570, Cc04_g02250, Cc04_g04980, Cc00_g05110, Cc06_g22130, Cc07_g13980, Cc09_g09770, Cc02_g09520, Cc00_g23840, Cc00_g00920, Cc07_g13040, Cc05_g01470,
Cc07_g11870, Cc02_g25460, Cc01_g11660, Cc02_g07030, Cc02_g23210, Cc00_g31610, Cc01_g03600, Cc01_g20870, Cc04_g16070, Cc10_g11360, Cc02_g34490, Cc03_g11560, Cc08_g08200, Cc02_g10440, Cc02_g19700, Cc03_g04310, Cc01_g16340, Cc01_g17890, Cc06_g20690, Cc02_g00680, Cc00_g33560, Cc02_g29020, Cc07_g12120, Cc10_g09610, Cc05_g16260,
Cc01_g12170, Cc01_g10690, Cc11_g11690, Cc00_g17890, Cc02_g37220, Cc03_g07750, Cc07_g01750, Cc06_g23210, Cc07_g03960, Cc02_g22270, Cc06_g22110, Cc00_g04800, Cc00_g32040, Cc03_g06580, Cc06_g19540, Cc04_g00670, Cc01_g17200, Cc08_g08940, Cc11_g14150, Cc02_g05710, Cc03_g01600, Cc02_g32070, Cc06_g03570, Cc01_g09540, Cc09_g10830,
Cc10_g12750, Cc00_g13980, Cc03_g11520, Cc02_g19170, Cc06_g13350, Cc09_g09060, Cc07_g19640, Cc06_g03630, Cc06_g23200, Cc04_g01520, Cc00_g30820, Cc00_g28860, Cc02_g22310, Cc11_g14900, Cc10_g02110, Cc06_g21130, Cc06_g04580, Cc02_g17330, Cc09_g05380, Cc03_g04830, Cc11_g15690, Cc02_g06370, Cc02_g08400, Cc05_g04600, Cc02_g03920,
Cc01_g20920, Cc06_g05730, Cc03_g09060, Cc04_g11730, Cc00_g20240, Cc02_g00860, Cc02_g37930, Cc00_g06320, Cc01_g16400, Cc01_g05200, Cc08_g10180, Cc02_g28480, Cc02_g34250, Cc06_g00900, Cc05_g10190, Cc07_g02620, Cc05_g16440, Cc06_g04250, Cc03_g15650, Cc06_g08630, Cc06_g05500, Cc07_g04170, Cc02_g25310, Cc10_g04520, Cc10_g13130,
Cc02_g17180, Cc09_g04990, Cc08_g16760, Cc00_g16090, Cc04_g17000, Cc01_g05860, Cc08_g01480, Cc11_g00730, Cc05_g12350, Cc00_g32440, Cc01_g14450, Cc01_g21100, Cc06_g22960, Cc08_g06510, Cc02_g02560, Cc07_g10190, Cc07_g12140, Cc07_g18220, Cc11_g01230

Protein biosynthesis > aminoacyl-tRNA synthetase activities (49):
Cc02_g05330, Cc02_g08110, Cc05_g09120, Cc11_g09890, Cc03_g08090, Cc03_g16140, Cc02_g02500, Cc03_g06440, Cc08_g10030, Cc02_g20210, Cc09_g10520, Cc02_g33530, Cc02_g25150, Cc08_g09880, Cc00_g34340, Cc06_g10610, Cc02_g36940, Cc09_g01330, Cc04_g05830, Cc11_g01270, Cc03_g11150, Cc09_g10910, Cc06_g03770, Cc11_g09920, Cc00_g04570,
Cc04_g00120, Cc06_g10910, Cc00_g04140, Cc08_g12400, Cc11_g01030, Cc04_g11170, Cc02_g25810, Cc02_g00090, Cc05_g00870, Cc03_g01900, Cc01_g16270, Cc01_g00140, Cc04_g03360, Cc06_g19340, Cc11_g00060, Cc01_g12830, Cc10_g06740, Cc09_g05560, Cc08_g12390, Cc05_g10340, Cc11_g14420, Cc07_g21030, Cc11_g14990, Cc08_g00390

Protein biosynthesis > mRNA quality control (28):
Cc02_g22180 Cc00_g22940 Cc08_g01700 Cc00_g15760 Cc02_g22290 Cc06_g19160 Cc04_g07010 Cc02_g09490 Cc04_g03550 Cc02_g04830 Cc02_g18180 Cc02_g00290 Cc11_g05170 Cc03_g00470 Cc02_g23320 Cc02_g09230 Cc04_g06660 Cc00_g29380 Cc00_g21700 Cc01_g13350 Cc01_g10290 Cc02_g36520 Cc09_g02440 Cc01_g15000 Cc05_g16060
Cc02_g09220 Cc01_g05030 Cc10_g05910

Protein biosynthesis > translation initiation (58):
- Cc02_g38840
- Cc07_g04370
- Cc06_g02900
- Cc00_g06870
- Cc02_g19040
- Cc00_g29150
- Cc09_g05410
- Cc07_g05060
- Cc08_g16470
- Cc11_g15900
- Cc01_g07300
- Cc03_g10680
- Cc01_g06350
- Cc08_g10910
- Cc10_g14600
- Cc02_g32210
- Cc05_g13640
- Cc03_g12950
- Cc06_g23090
- Cc06_g18170
- Cc02_g12480
- Cc00_g16980
- Cc05_g13300
- Cc03_g01700
- Cc01_g03320
- Cc04_g01680
- Cc04_g07600
- Cc01_g06360
- Cc11_g13220
- Cc05_g14370
- Cc10_g04690
- Cc06_g14730
- Cc03_g14040
- Cc09_g03710
- Cc02_g06830
- Cc11_g05900
- Cc02_g29710
- Cc01_g13420
- Cc02_g13470
- Cc06_g11630
- Cc04_g02410
- Cc02_g19020
- Cc03_g06040
- Cc06_g12700
- Cc03_g02900
- Cc09_g03080
- Cc08_g09100
- Cc02_g06090
- Cc04_g00780
- Cc09_g09960
- Cc00_g18920
- Cc00_g17530
- Cc10_g14000
- Cc02_g11690
- Cc06_g04840
- Cc00_g04850
- Cc06_g18160
- Cc10_g15990

Protein biosynthesis > translation elongation (23):
Cc10_g04330, Cc10_g09370, Cc03_g10870, Cc02_g08770, Cc00_g24800, Cc04_g12210, Cc00_g21820, Cc11_g12450, Cc06_g06740, Cc03_g13760, Cc08_g03820, Cc06_g10990, Cc04_g09020, Cc01_g11480, Cc08_g10850, Cc02_g18280, Cc10_g01800, Cc04_g08260, Cc07_g18700, Cc01_g11510, Cc00_g28400, Cc01_g07090, Cc06_g15050

Protein biosynthesis > translation termination (1):
- Cc08_g05870

Protein biosynthesis > organelle machinery (124):
- Cc00_g01650
- Cc00_g03600
- Cc00_g04250
- Cc00_g05000
- Cc00_g05020
- Cc00_g07690
- Cc00_g12510
- Cc00_g18220
- Cc00_g25960
- Cc00_g27350
- Cc00_g30360
- Cc01_g00020
- Cc01_g03260
- Cc01_g04130
- Cc01_g10250
- Cc01_g13960
- Cc01_g14290
- Cc01_g15590
- Cc01_g19420
- Cc01_g19830
- Cc01_g20440
- Cc02_g06720
- Cc02_g13560
- Cc02_g13570
- Cc02_g14660
- Cc02_g16800
- Cc02_g24480
- Cc02_g25870
- Cc02_g26530
- Cc02_g26570
- Cc02_g27360
- Cc02_g27390
- Cc02_g27640
- Cc02_g28550
- Cc02_g29180
- Cc02_g34270
- Cc02_g34480
- Cc02_g34960
- Cc02_g38440
- Cc03_g00130
- Cc03_g00460
- Cc03_g02550
- Cc03_g02960
- Cc03_g05900
- Cc03_g08130
- Cc03_g11360
- Cc03_g12330
- Cc03_g13010
- Cc03_g13480
- Cc03_g16290
- Cc04_g03040
- Cc04_g03260
- Cc04_g04150
- Cc04_g04830
- Cc04_g11410
- Cc04_g13640
- Cc05_g01520
- Cc05_g01560
- Cc05_g02530
- Cc05_g05120
- Cc05_g08460
- Cc05_g09920
- Cc05_g10020
- Cc05_g10750
- Cc05_g11740
- Cc05_g13100
- Cc05_g14180
- Cc05_g14790
- Cc05_g16410
- Cc06_g00400
- Cc06_g06830
- Cc06_g08400
- Cc06_g10060
- Cc06_g11550
- Cc06_g14490
- Cc06_g14700
- Cc06_g16720
- Cc06_g17680
- Cc06_g18400
- Cc06_g22810
- Cc06_g23660
- Cc07_g00580
- Cc07_g00600
- Cc07_g00740
- Cc07_g00870
- Cc07_g02040
- Cc07_g02540
- Cc07_g07140
- Cc07_g08250
- Cc07_g08870
- Cc07_g09520
- Cc07_g10100
- Cc07_g15090
- Cc07_g15200
- Cc07_g18050
- Cc07_g20950
- Cc08_g04460
- Cc08_g05170
- Cc08_g05780
- Cc08_g08560
- Cc08_g11490
- Cc08_g13050
- Cc08_g15620
- Cc08_g16360
- Cc08_g17010
- Cc09_g01890
- Cc09_g02380
- Cc09_g03960
- Cc09_g04170
- Cc09_g05310
- Cc09_g05760
- Cc09_g08010
- Cc09_g08950
- Cc09_g09800
- Cc10_g03510
- Cc10_g04670
- Cc10_g11970
- Cc11_g00900
- Cc11_g04710
- Cc11_g04750
- Cc11_g05460
- Cc11_g10100
- Cc11_g10360
- Cc11_g12810

Identifier: 17
Child terms with annotated genes: Protein biosynthesis > ribosome biogenesis (294); Protein biosynthesis > aminoacyl-tRNA synthetase activities (49); Protein biosynthesis > mRNA quality control (28); Protein biosynthesis > translation initiation (58); Protein biosynthesis > translation elongation (23); Protein biosynthesis > translation termination (1); Protein biosynthesis > organelle machinery (124)
